methylsalicylate degradation

Organism: Theobroma cacao
Source: CocoaCyc enzyme list, placed on PMN pathways by enzyme name (computationally predicted pathway/genome database)

Reactions in order:
1. methylsalicylate + H2O => H+ + salicylate + methanol (EC 3.1.1.1; RXNQT-4366)
   enzyme: methylsalicylate esterase, encoded by Thecc.01G049300, Thecc.01G048700, Thecc.04G133400
2. acibenzolar-S-methyl + H2O => acibenzolar + methanol (EC 3.1.1.1; RXN18C3-61)
   no enzyme is linked to this step in the database

Genes (3): Thecc.01G049300, Thecc.01G048700, Thecc.04G133400

Identifier: PWY18C3-24
Pathway class: Metabolic Clusters; Phenylpropanoid Derivative Degradation
Linked pathways: methylsalicylate -> methylsalicylate biosynthesis
Expected taxonomic range: Magnoliopsida
Expected taxonomic range: Magnoliopsida
References: PMID 2088175, 11459065, 7858199, 17746925, 9489012, 12297650, 18631626, 8758979, 8624439, 17108957, 15337097, 17834449, 12837250, 22785561, 22699612, 19820324, 21535470, 25584724, 27303403, 20687805, 19131332, 17916738, 14673096, 12223676, 15668381, 20621100

Summary (from the reference record of this pathway):
The conversion of methylsalicylate to salicylate is part of the systemic acquired resistance (SAR) in plants. Plant defense is based on the interaction between pathogen and host on the molecular level, often referred to as gene-for-gene interaction [PMID 2088175] which elicits a response such as ion flux changes, increased production of reactive oxygen species (ROS) or the release/production of salicylate, nitric oxide and increased expression of pathogen related (PR) genes [PMID 11459065]. The hydroxybenzoate salicylate has been recognized as a stress hormone that functions as a signal in the SAR pathway in plants [PMID 7858199]. It has been proposed to be involved in the activation of plant defensive actions at both the infection as well as distal, uninfected sites, hence acting systemically. Plants attacked by pathogens often accumulate high amounts of salicylate [PMID 17746925]. Salicylate can be metabolized in plants in various ways and may occur as a methylated [PMID 9489012] (see methylsalicylate biosynthesis) or glucose conjugated compound [PMID 12297650] (compare also with phenylpropanoid volatiles glycoconjugation (tomato)). The expression of pathogen related (PR) genes in tobacco when infected with the tobacco mosaic virus (TMV) is similar to PR gene expressions after treatment with exogenous salicylate [PMID 18631626]. At the same time levels of methylsalicylate rise up in response to pathogen invasion. Aside from pathogen infections systemic acquired resistance (SAR) has been reported to be induced by a number of chemicals such as the above mentioned salicylate but also the synthetic compound acibenzolar-S-methyl [PMID 8758979] and at least for local resistance 2,2,2,2'-tetra-fluoroacetophenone [PMID 20687805, 19131332]. The former is widely used in agriculture because of its low toxicological impact on plants compared to commercially used pesticides [PMID 8624439]. The plant immune system is fine-tuned to attacks of pathogens and may respond directly or indirectly in various ways, for instance in form of a hypersensitive response (HR) [PMID 17108957]. There are still many open questions regarding the SAR immune response in plants but a clearer picture of the process has been obtained over the last years (reviewed in [PMID 7858199]). Although salicylate has been reported to be involved in many developmental processes in plants including thermogenesis [PMID 17834449] and stresses of biotic or abiotic nature the main focus of research was upon its role in plant immune responses and respective signaling pathways. The mechanism through which salicylate operates in the SAR immune response appears to be via methylsalicylate, which functions as a mobile signal in the phloem [PMID 17916738] and is re-converted to salicylate at the target issues by the action of the methylsalicylate esterase. The released salicylate then initiates the SAR response and induces the expression of NPR genes [PMID 15337097]. The latter, particularly NPR1 might be induced via redox changes [PMID 12837250] and has also been shown to interact with other NPR genes [PMID 22785561, 22699612]. However, not all immune responses in plants are upregulated in the same way. Some defense related pathways are responsive to salicylate but independent of NPR1 [PMID 19820324, 21535470]. Consequently, salicylate may not act as an receptor in the traditional sense but through many targets in various developmental processes related to biochemistry, physiology and pathology in plants and animals ([PMID 14673096, 25584724] and summarized in [PMID 27303403]). The purified methylsalicylate esterase from Nicotiana tabacum (SABP2) [PMID 12223676] was studied with respect to local and systemic resistance against the tobacco mosaic virus (TMV) [PMID 14673096]. Biochemical and structural research of the protein revealed the high affinity towards salicylate which allows the regulation of the enzyme at distal, unaffected tissues. The catalytic triad characteristic for the α/β hydrolase superfamily (Ser-81, His-238, and Asp-210) was present in SABP2 with Ser-81 being determined as essential for esterase activity [PMID 15668381]. The SABP2 encoded protein was shown to also catalyze the conversion of acibenzolar-S-methyl to acibenzolar. Interestingly, SABP2 silenced plants treated with acibenzolar-S-methyl (ASM) were unable to induce the expression of pathogenesis related (PR) genes, especially PR-1 whereas the same plants treated with the esterase product, i.e. acibenzolar elicit a SAR response. This indicates that the SABP2 encoded methylsalicylate esterase does not act as receptor in the SAR immune response but rather as a biochemical mediator in the SAR signaling pathway [PMID 20621100]. In contrast to tobacco which has very low concentrations of salicylate in non-induced tissues, potato (Solanum tuberosum) contains naturally rather high amounts of salicylate. Nevertheless, the methylsalicyl esterase (MES1) characterized from potato exhibited not only comparable biochemical properties but also, via its catalyzed reaction to form salicylate from methylsalicylate, elicited corresponding immune responses in this plant. In general, silencing of MES1 in Solanum tuberosum resulted in a different SAR, increased the level of methylsalicylate at induced leaves under concurrent decreased levels of salicylate at distal, untreated tissues and diminished the expression of pathogen-related (PR) genes, e.g. PR-1 [PMID 20687805].
